(R)-mevalonate biosynthesis in Colletotrichum fioriniae PJ7

Class: Metabolic intermediate biosynthesis. Proteins placed by automatic annotation (unreviewed entries).

Sub-pathway: (R)-mevalonate from acetyl-CoA
Step 3 of 3: hydroxymethylglutaryl-CoA reductase (NADPH) (EC 1.1.1.34). Genes: CFIO01_06610 (A0A010RVD3)
  (R)-mevalonate + 2 NADP(+) + CoA = (3S)-3-hydroxy-3-methylglutaryl-CoA + 2 NADPH + 2 H(+) [RHEA:15989]
